One subsystem of Path2Models BMID000000142142, a genome-scale metabolic model of Polaribacter sp. MED152: 1 reaction and 2 genes.
The model assigns no subsystems; reactions are grouped by the KEGG pathway of their KEGG reaction, so a group may be only a fragment of its pathway. Arrows are two-way because the pipeline did not curate directions.

1. sedoheptulose-7-phosphate:D-glyceraldehyde-3-phosphate glycolaldehydetransferase, EC 2.2.1.-, 2.2.1.1
   sedoheptulose 7-phosphate(2-) + 1-deoxy-1-imino-D-erythrose 4-phosphate <=> 3-amino-3-deoxy-D-fructose 6-phosphate + D-ribose 5-phosphate  (intracellular)
   Genes: MED152_01815 or MED152_01995
   KEGG R06590

Genes: MED152_01815, MED152_01995

Subsystem: Biosynthesis of ansamycins